# Coenzyme metabolism > chlorophyll metabolism > chlorophyll biosynthesis > Mg-protoporphyrin IX O-methyltransferase (CHLM)

Organism: Brassica rapa
Source: MapMan bin assignment (PLAZA 5.0)

Genes assigned to this bin (2):
- BraA03t14640Z
- BraA01t01588Z

Identifier: 7.13.1.2
Parent bin: Coenzyme metabolism > chlorophyll metabolism > chlorophyll biosynthesis
